EMBL GEMs Jannaschia aquimarina GSW M26: Glyoxylate and dicarboxylate metabolism
Organism: Jannaschia aquimarina GSW M26
3 reactions and 7 genes.
The model file names no subsystems; reactions are grouped by the subsystem or pathway that their identifiers have in BiGG, VMH, KEGG or MetaCyc, so a group may be only a fragment of its pathway.

1. Glycolate oxidase, EC 1.1.3.15
   Glycolate + O2 -> Glyoxylate + Hydrogen peroxide  (cytosol)
   Genes: WP_043918196.1 or (WP_043917257.1 and WP_043917258.1 and WP_043917300.1)

2. Glyoxylate oxidase
   Glyoxylate + H2O + NAD+ -> 2 H+ + NADH + Oxalate  (cytosol)
   Genes: WP_043917269.1 or WP_043918547.1

3. Glycine oxidase, EC 1.4.3.19, 1.4.3.3
   Glycine + H2O + O2 -> Glyoxylate + Hydrogen peroxide + Ammonium  (cytosol)
   Genes: WP_043917335.1